Organism: Zoysia japonica ssp. nagirizaki
Source: MapMan bin assignment (PLAZA 5.0)

Genes assigned to this bin (4):
Zjn_sc00012.1.g00950.1.sm.mkhc Zjn_sc00027.1.g01080.1.am.mkhc Zjn_sc00029.1.g00370.1.sm.mkhc Zjn_sc00036.1.g00720.1.sm.mkhc

MapMan bin: Cellular respiration > tricarboxylic acid cycle > mitochondrial NAD-dependent malate dehydrogenase
Identifier: 2.3.8
Parent bin: Cellular respiration > tricarboxylic acid cycle
